# Chromatin organisation > DNA methylation > ROS1-mediated DNA demethylation > methylcytosine-specific DNA glycosylase (ROS1)

Organism: Cardamine hirsuta
Source: MapMan bin assignment (PLAZA 5.0)

Genes assigned to this bin (7):
- CARHR130800
- CARHR286800
- CARHR208710
- CARHR084510
- CARHR259200
- CARHR286790
- CARHR133860

Identifier: 12.5.3.1
Parent bin: Chromatin organisation > DNA methylation > ROS1-mediated DNA demethylation
